Organism: Solanum lycopersicum
Source: MapMan bin assignment (PLAZA 5.0)

Genes assigned to this bin (1):
- LOC101247858 (CAAX prenyl protease 1 homolog)

MapMan bin: Protein homeostasis > proteolysis > metallopeptidase activities > M48 families > zinc metalloprotease (STE24)
Identifier: 19.4.5.5.2
Parent bin: Protein homeostasis > proteolysis > metallopeptidase activities > M48 families
